Ribosome - Sinorhizobium alkalisoli
KEGG pathway eak03010
Organism: Sinorhizobium alkalisoli (Prokaryotes > Bacteria > Alphaproteobacteria > Sinorhizobium)
Derived from the reference map by orthology, which does not show that the pathway is active here.
Class: Genetic Information Processing > Translation

Genes
EKH55_r03: 16S ribosomal RNA [K01977]
EKH55_r06: 16S ribosomal RNA [K01977]
EKH55_r07: 16S ribosomal RNA [K01977]
EKH55_r02: 23S ribosomal RNA [K01980]
EKH55_r05: 23S ribosomal RNA [K01980]
EKH55_r08: 23S ribosomal RNA [K01980]
EKH55_r01: 5S ribosomal RNA [K01985]
EKH55_r04: 5S ribosomal RNA [K01985]
EKH55_r09: 5S ribosomal RNA [K01985]
EKH55_3496: SSU ribosomal protein S1p [K02945]
EKH55_1269: SSU ribosomal protein S2p (SAe) [K02967]
EKH55_1128: SSU ribosomal protein S3p (S3e) [K02982]
EKH55_1612: SSU ribosomal protein S4p (S9e) [K02986]
EKH55_1139: SSU ribosomal protein S5p (S2e) [K02988]
EKH55_0772: SSU ribosomal protein S6p [K02990]
EKH55_1118: SSU ribosomal protein S7p (S5e) [K02992]
EKH55_1136: SSU ribosomal protein S8p (S15Ae) [K02994]
EKH55_0962: SSU ribosomal protein S9p (S16e) [K02996]
EKH55_1121: SSU ribosomal protein S10p (S20e) [K02946]
EKH55_1145: SSU ribosomal protein S11p (S14e) [K02948]
EKH55_1117: SSU ribosomal protein S12p (S23e) [K02950]
EKH55_1144: SSU ribosomal protein S13p (S18e) [K02952]
EKH55_1135: SSU ribosomal protein S14p (S29e) [K02954]
EKH55_3472: SSU ribosomal protein S15p (S13e) [K02956]
EKH55_3177: SSU ribosomal protein S16p [K02959]
EKH55_1131: SSU ribosomal protein S17p (S11e) [K02961]
EKH55_0771: SSU ribosomal protein S18p [K02963]
EKH55_1126: SSU ribosomal protein S19p (S15e) [K02965]
EKH55_3614: SSU ribosomal protein S20p [K02968]
EKH55_0564: SSU ribosomal protein S21p [K02970]
EKH55_2813: SSU ribosomal protein S21p [K02970]
EKH55_1107: LSU ribosomal protein L1p (L10Ae) [K02863]
EKH55_1125: LSU ribosomal protein L2p (L8e) [K02886]
EKH55_1122: LSU ribosomal protein L3p (L3e) [K02906]
EKH55_1123: LSU ribosomal protein L4p (L1e) [K02926]
EKH55_1134: LSU ribosomal protein L5p (L11e) [K02931]
EKH55_1137: LSU ribosomal protein L6p (L9e) [K02933]
EKH55_0769: LSU ribosomal protein L9p [K02939]
EKH55_1109: LSU ribosomal protein L10p (P0) [K02864]
EKH55_1106: LSU ribosomal protein L11p (L12e) [K02867]
EKH55_1110: LSU ribosomal protein L7/L12 (P1/P2) [K02935]
EKH55_0963: LSU ribosomal protein L13p (L13Ae) [K02871]
EKH55_1132: LSU ribosomal protein L14p (L23e) [K02874]
EKH55_1141: LSU ribosomal protein L15p (L27Ae) [K02876]
EKH55_1129: LSU ribosomal protein L16p (L10e) [K02878]
EKH55_1147: LSU ribosomal protein L17p [K02879]
EKH55_1138: LSU ribosomal protein L18p (L5e) [K02881]
EKH55_3181: LSU ribosomal protein L19p [K02884]
EKH55_3529: LSU ribosomal protein L20p [K02887]
EKH55_3096: LSU ribosomal protein L21p [K02888]
EKH55_1127: LSU ribosomal protein L22p (L17e) [K02890]
EKH55_1124: LSU ribosomal protein L23p (L23Ae) [K02892]
EKH55_1133: LSU ribosomal protein L24p (L26e) [K02895]
EKH55_2352: LSU ribosomal protein L25p [K02897]
EKH55_3095: LSU ribosomal protein L27p [K02899]
EKH55_2626: LSU ribosomal protein L28p [K02902]
EKH55_1130: LSU ribosomal protein L29p (L35e) [K02904]
EKH55_1140: LSU ribosomal protein L30p (L7e) [K02907]
EKH55_2732: LSU ribosomal protein L31p [K02909]
EKH55_3197: LSU ribosomal protein L32p [K02911]
EKH55_1056: LSU ribosomal protein L33p [K02913]
EKH55_3528: LSU ribosomal protein L35p [K02916]
EKH55_2745: LSU ribosomal protein L36p [K02919]
